Organism: Panicum virgatum
Source: PlantRegMap (part 2 of 3)

Genes with the motif in their promoter, continued:
Pavir.4KG072900, Pavir.4KG073100, Pavir.4KG073300, Pavir.4KG073700, Pavir.4KG074400, Pavir.4KG075700, Pavir.4KG078000, Pavir.4KG078800, Pavir.4KG081600, Pavir.4KG085000, Pavir.4KG090200, Pavir.4KG090800, Pavir.4KG090900, Pavir.4KG094100, Pavir.4KG095300, Pavir.4KG095400, Pavir.4KG095500, Pavir.4KG096700, Pavir.4KG096800, Pavir.4KG097300, Pavir.4KG099000, Pavir.4KG102400, Pavir.4KG104100, Pavir.4KG105100, Pavir.4KG105700,
Pavir.4KG109300, Pavir.4KG110800, Pavir.4KG113100, Pavir.4KG114900, Pavir.4KG117400, Pavir.4KG117900, Pavir.4KG123900, Pavir.4KG127300, Pavir.4KG128400, Pavir.4KG129500, Pavir.4KG132100, Pavir.4KG135200, Pavir.4KG137100, Pavir.4KG138500, Pavir.4KG138600, Pavir.4KG139900, Pavir.4KG144500, Pavir.4KG144700, Pavir.4KG149500, Pavir.4KG157500, Pavir.4KG159000, Pavir.4KG162800, Pavir.4KG163200, Pavir.4KG164300, Pavir.4KG165400,
Pavir.4KG166600, Pavir.4KG167700, Pavir.4KG170600, Pavir.4KG171000, Pavir.4KG175900, Pavir.4KG178600, Pavir.4KG179800, Pavir.4KG179900, Pavir.4KG180500, Pavir.4KG191700, Pavir.4KG198100, Pavir.4KG202300, Pavir.4KG206500, Pavir.4KG209700, Pavir.4KG211400, Pavir.4KG212600, Pavir.4KG216600, Pavir.4KG217100, Pavir.4KG219200, Pavir.4KG221100, Pavir.4KG222500, Pavir.4KG223300, Pavir.4KG228100, Pavir.4KG229500, Pavir.4KG242400,
Pavir.4KG250300, Pavir.4KG255600, Pavir.4KG270400, Pavir.4KG270800, Pavir.4KG274900, Pavir.4KG275200, Pavir.4KG276700, Pavir.4KG278500, Pavir.4KG279200, Pavir.4KG281000, Pavir.4KG281200, Pavir.4KG281300, Pavir.4KG286500, Pavir.4KG287100, Pavir.4KG290500, Pavir.4KG290700, Pavir.4KG293100, Pavir.4KG296200, Pavir.4KG296900, Pavir.4KG299800, Pavir.4KG301200, Pavir.4KG301900, Pavir.4KG304700, Pavir.4KG307700, Pavir.4KG308700,
Pavir.4KG309900, Pavir.4KG312100, Pavir.4KG316100, Pavir.4KG324000, Pavir.4KG324200, Pavir.4KG333700, Pavir.4KG335400, Pavir.4KG336100, Pavir.4KG337700, Pavir.4KG340400, Pavir.4KG340500, Pavir.4KG340800, Pavir.4KG341800, Pavir.4KG345500, Pavir.4KG352100, Pavir.4KG354600, Pavir.4KG354800, Pavir.4KG357700, Pavir.4KG361300, Pavir.4KG361600, Pavir.4KG363600, Pavir.4KG370100, Pavir.4KG373200, Pavir.4KG375400, Pavir.4KG376400,
Pavir.4KG376900, Pavir.4KG383800, Pavir.4KG384700, Pavir.4KG385800, Pavir.4KG386600, Pavir.4KG389300, Pavir.4KG390400, Pavir.4KG392200, Pavir.4KG392300, Pavir.4KG397500, Pavir.4KG398000, Pavir.4KG402700, Pavir.4KG402800, Pavir.4KG408300, Pavir.4NG007200, Pavir.4NG009300, Pavir.4NG011400, Pavir.4NG014400, Pavir.4NG032200, Pavir.4NG033400, Pavir.4NG036400, Pavir.4NG048400, Pavir.4NG048800, Pavir.4NG049000, Pavir.4NG050300,
Pavir.4NG052100, Pavir.4NG055000, Pavir.4NG060700, Pavir.4NG061400, Pavir.4NG067500, Pavir.4NG068100, Pavir.4NG072000, Pavir.4NG075400, Pavir.4NG077200, Pavir.4NG078100, Pavir.4NG079300, Pavir.4NG081500, Pavir.4NG082000, Pavir.4NG089200, Pavir.4NG094800, Pavir.4NG102200, Pavir.4NG105600, Pavir.4NG107000, Pavir.4NG112800, Pavir.4NG117200, Pavir.4NG123100, Pavir.4NG124200, Pavir.4NG125600, Pavir.4NG128400, Pavir.4NG130500,
Pavir.4NG138300, Pavir.4NG138500, Pavir.4NG142300, Pavir.4NG142900, Pavir.4NG143400, Pavir.4NG146000, Pavir.4NG146600, Pavir.4NG146700, Pavir.4NG149600, Pavir.4NG153600, Pavir.4NG158100, Pavir.4NG158500, Pavir.4NG161900, Pavir.4NG166800, Pavir.4NG168000, Pavir.4NG168400, Pavir.4NG168800, Pavir.4NG171200, Pavir.4NG171300, Pavir.4NG171400, Pavir.4NG173800, Pavir.4NG176500, Pavir.4NG177300, Pavir.4NG177400, Pavir.4NG178100,
Pavir.4NG180500, Pavir.4NG182200, Pavir.4NG183000, Pavir.4NG185700, Pavir.4NG190700, Pavir.4NG193300, Pavir.4NG196700, Pavir.4NG199000, Pavir.4NG201000, Pavir.4NG202700, Pavir.4NG202800, Pavir.4NG204500, Pavir.4NG211300, Pavir.4NG211700, Pavir.4NG212800, Pavir.4NG215200, Pavir.4NG220900, Pavir.4NG221400, Pavir.4NG225000, Pavir.4NG225400, Pavir.4NG229400, Pavir.4NG234100, Pavir.4NG234500, Pavir.4NG237500, Pavir.4NG238400,
Pavir.4NG242200, Pavir.4NG242300, Pavir.4NG243300, Pavir.4NG246000, Pavir.4NG247200, Pavir.4NG247300, Pavir.4NG252100, Pavir.4NG253500, Pavir.4NG255300, Pavir.4NG255700, Pavir.4NG258300, Pavir.4NG259000, Pavir.4NG262700, Pavir.4NG271200, Pavir.4NG271300, Pavir.4NG273000, Pavir.4NG275100, Pavir.4NG280500, Pavir.4NG281500, Pavir.4NG281600, Pavir.4NG283600, Pavir.4NG283700, Pavir.4NG284200, Pavir.4NG285000, Pavir.4NG285400,
Pavir.4NG291700, Pavir.4NG298700, Pavir.4NG303900, Pavir.4NG313200, Pavir.4NG315100, Pavir.4NG317100, Pavir.4NG322900, Pavir.4NG325000, Pavir.4NG326700, Pavir.4NG327300, Pavir.4NG329600, Pavir.4NG337400, Pavir.4NG339400, Pavir.4NG342900, Pavir.4NG343200, Pavir.4NG343400, Pavir.4NG343500, Pavir.4NG344300, Pavir.5KG003200, Pavir.5KG004100, Pavir.5KG005000, Pavir.5KG006800, Pavir.5KG007400, Pavir.5KG009700, Pavir.5KG009900,
Pavir.5KG014300, Pavir.5KG016200, Pavir.5KG021100, Pavir.5KG023000, Pavir.5KG024200, Pavir.5KG024800, Pavir.5KG025200, Pavir.5KG032900, Pavir.5KG033000, Pavir.5KG033800, Pavir.5KG038100, Pavir.5KG041700, Pavir.5KG049000, Pavir.5KG049500, Pavir.5KG062900, Pavir.5KG063100, Pavir.5KG066100, Pavir.5KG066500, Pavir.5KG066800, Pavir.5KG070800, Pavir.5KG075200, Pavir.5KG076000, Pavir.5KG078900, Pavir.5KG084500, Pavir.5KG085300,
Pavir.5KG089400, Pavir.5KG096100, Pavir.5KG096900, Pavir.5KG101000, Pavir.5KG106900, Pavir.5KG111800, Pavir.5KG113100, Pavir.5KG123300, Pavir.5KG126400, Pavir.5KG128900, Pavir.5KG132600, Pavir.5KG137800, Pavir.5KG138800, Pavir.5KG139100, Pavir.5KG141100, Pavir.5KG142800, Pavir.5KG151300, Pavir.5KG153500, Pavir.5KG153800, Pavir.5KG154800, Pavir.5KG160500, Pavir.5KG165800, Pavir.5KG166500, Pavir.5KG167700, Pavir.5KG168000,
Pavir.5KG171300, Pavir.5KG186500, Pavir.5KG191000, Pavir.5KG191200, Pavir.5KG191800, Pavir.5KG193800, Pavir.5KG194600, Pavir.5KG195500, Pavir.5KG196400, Pavir.5KG200100, Pavir.5KG203200, Pavir.5KG203300, Pavir.5KG205800, Pavir.5KG209500, Pavir.5KG213800, Pavir.5KG219900, Pavir.5KG222300, Pavir.5KG223700, Pavir.5KG224000, Pavir.5KG224800, Pavir.5KG227300, Pavir.5KG227700, Pavir.5KG228300, Pavir.5KG230000, Pavir.5KG230800,
Pavir.5KG231500, Pavir.5KG238000, Pavir.5KG242300, Pavir.5KG243400, Pavir.5KG245000, Pavir.5KG254400, Pavir.5KG258000, Pavir.5KG259700, Pavir.5KG261000, Pavir.5KG263100, Pavir.5KG263600, Pavir.5KG264000, Pavir.5KG264900, Pavir.5KG266900, Pavir.5KG267100, Pavir.5KG268000, Pavir.5KG269400, Pavir.5KG270200, Pavir.5KG270800, Pavir.5KG275500, Pavir.5KG276300, Pavir.5KG276400, Pavir.5KG278400, Pavir.5KG278500, Pavir.5KG279000,
Pavir.5KG280600, Pavir.5KG294100, Pavir.5KG298800, Pavir.5KG303600, Pavir.5KG304500, Pavir.5KG304600, Pavir.5KG306800, Pavir.5KG307100, Pavir.5KG307800, Pavir.5KG309300, Pavir.5KG310000, Pavir.5KG323600, Pavir.5KG325000, Pavir.5KG325600, Pavir.5KG332400, Pavir.5KG333000, Pavir.5KG333200, Pavir.5KG340800, Pavir.5KG345700, Pavir.5KG348100, Pavir.5KG348900, Pavir.5KG349000, Pavir.5KG351500, Pavir.5KG352100, Pavir.5KG359900,
Pavir.5KG361100, Pavir.5KG369000, Pavir.5KG370500, Pavir.5KG372000, Pavir.5KG377400, Pavir.5KG389600, Pavir.5KG391400, Pavir.5KG397700, Pavir.5KG399200, Pavir.5KG401600, Pavir.5KG402000, Pavir.5KG403000, Pavir.5KG403200, Pavir.5KG414100, Pavir.5KG419100, Pavir.5KG423500, Pavir.5KG427900, Pavir.5KG430300, Pavir.5KG432900, Pavir.5KG434800, Pavir.5KG445400, Pavir.5KG446900, Pavir.5KG453800, Pavir.5KG455100, Pavir.5KG456700,
Pavir.5KG463600, Pavir.5KG467000, Pavir.5KG468000, Pavir.5KG473500, Pavir.5KG473600, Pavir.5KG474500, Pavir.5KG481900, Pavir.5KG483900, Pavir.5KG488500, Pavir.5KG493300, Pavir.5KG493500, Pavir.5KG494700, Pavir.5KG494900, Pavir.5KG497600, Pavir.5KG499100, Pavir.5KG504200, Pavir.5KG505900, Pavir.5KG506500, Pavir.5KG509800, Pavir.5KG512800, Pavir.5KG514400, Pavir.5KG516800, Pavir.5KG518300, Pavir.5KG520400, Pavir.5KG528500,
Pavir.5KG528600, Pavir.5KG529100, Pavir.5KG529400, Pavir.5KG534600, Pavir.5KG542700, Pavir.5KG546600, Pavir.5KG550500, Pavir.5KG552400, Pavir.5KG553700, Pavir.5KG555900, Pavir.5KG560100, Pavir.5KG565300, Pavir.5KG565500, Pavir.5KG572100, Pavir.5KG574900, Pavir.5KG578400, Pavir.5KG579500, Pavir.5KG579700, Pavir.5KG580000, Pavir.5KG580300, Pavir.5KG581800, Pavir.5KG583600, Pavir.5KG588500, Pavir.5KG589500, Pavir.5KG589800,
Pavir.5KG592400, Pavir.5KG598800, Pavir.5KG605000, Pavir.5KG613600, Pavir.5KG614800, Pavir.5KG624900, Pavir.5KG628500, Pavir.5KG628700, Pavir.5KG632000, Pavir.5KG632200, Pavir.5KG635500, Pavir.5KG635900, Pavir.5KG636200, Pavir.5KG636600, Pavir.5KG643200, Pavir.5KG644200, Pavir.5KG645800, Pavir.5KG646800, Pavir.5KG646900, Pavir.5KG655700, Pavir.5KG656100, Pavir.5KG661800, Pavir.5KG661900, Pavir.5KG664300, Pavir.5KG665400,
Pavir.5KG667200, Pavir.5KG667500, Pavir.5KG671400, Pavir.5KG671600, Pavir.5KG675600, Pavir.5KG676600, Pavir.5KG680200, Pavir.5KG683900, Pavir.5KG685000, Pavir.5KG687700, Pavir.5KG688200, Pavir.5KG698300, Pavir.5KG699400, Pavir.5KG700500, Pavir.5KG700600, Pavir.5KG704000, Pavir.5KG706200, Pavir.5KG709700, Pavir.5KG712100, Pavir.5KG716700, Pavir.5KG716800, Pavir.5KG725500, Pavir.5KG729100, Pavir.5KG733500, Pavir.5KG739200,
Pavir.5KG743900, Pavir.5KG745000, Pavir.5KG751400, Pavir.5KG752300, Pavir.5KG757500, Pavir.5KG760300, Pavir.5KG765000, Pavir.5KG769300, Pavir.5KG770700, Pavir.5KG772800, Pavir.5KG778700, Pavir.5KG780000, Pavir.5NG000900, Pavir.5NG002700, Pavir.5NG002900, Pavir.5NG004800, Pavir.5NG006800, Pavir.5NG008900, Pavir.5NG011300, Pavir.5NG015200, Pavir.5NG019200, Pavir.5NG022100, Pavir.5NG023300, Pavir.5NG032600, Pavir.5NG032800,
Pavir.5NG032900, Pavir.5NG040000, Pavir.5NG048000, Pavir.5NG054400, Pavir.5NG067100, Pavir.5NG067600, Pavir.5NG068000, Pavir.5NG068800, Pavir.5NG074400, Pavir.5NG077200, Pavir.5NG078800, Pavir.5NG079600, Pavir.5NG080500, Pavir.5NG090300, Pavir.5NG090500, Pavir.5NG092500, Pavir.5NG104600, Pavir.5NG109200, Pavir.5NG109300, Pavir.5NG112100, Pavir.5NG113800, Pavir.5NG117900, Pavir.5NG122500, Pavir.5NG123500, Pavir.5NG127400,
Pavir.5NG130200, Pavir.5NG133400, Pavir.5NG139000, Pavir.5NG139800, Pavir.5NG144400, Pavir.5NG145100, Pavir.5NG157900, Pavir.5NG158700, Pavir.5NG167800, Pavir.5NG173300, Pavir.5NG174500, Pavir.5NG177600, Pavir.5NG177700, Pavir.5NG181700, Pavir.5NG184400, Pavir.5NG185900, Pavir.5NG189400, Pavir.5NG189700, Pavir.5NG190100, Pavir.5NG192300, Pavir.5NG197100, Pavir.5NG200000, Pavir.5NG200200, Pavir.5NG201200, Pavir.5NG202600,
Pavir.5NG214600, Pavir.5NG215400, Pavir.5NG216900, Pavir.5NG218000, Pavir.5NG220100, Pavir.5NG221700, Pavir.5NG222400, Pavir.5NG227600, Pavir.5NG228100, Pavir.5NG234800, Pavir.5NG238600, Pavir.5NG240000, Pavir.5NG241200, Pavir.5NG247900, Pavir.5NG248300, Pavir.5NG252100, Pavir.5NG256100, Pavir.5NG262600, Pavir.5NG265000, Pavir.5NG266900, Pavir.5NG269200, Pavir.5NG270200, Pavir.5NG270400, Pavir.5NG271300, Pavir.5NG272400,
Pavir.5NG276400, Pavir.5NG278700, Pavir.5NG279900, Pavir.5NG290100, Pavir.5NG292400, Pavir.5NG295100, Pavir.5NG297600, Pavir.5NG304100, Pavir.5NG306800, Pavir.5NG308500, Pavir.5NG313300, Pavir.5NG316600, Pavir.5NG318000, Pavir.5NG320500, Pavir.5NG322200, Pavir.5NG325100, Pavir.5NG325200, Pavir.5NG328400, Pavir.5NG330400, Pavir.5NG331800, Pavir.5NG343400, Pavir.5NG343500, Pavir.5NG344400, Pavir.5NG348800, Pavir.5NG350900,
Pavir.5NG356400, Pavir.5NG360900, Pavir.5NG368300, Pavir.5NG368400, Pavir.5NG368600, Pavir.5NG368800, Pavir.5NG369300, Pavir.5NG369800, Pavir.5NG370900, Pavir.5NG373200, Pavir.5NG378300, Pavir.5NG382400, Pavir.5NG386400, Pavir.5NG388100, Pavir.5NG389000, Pavir.5NG390400, Pavir.5NG390600, Pavir.5NG392700, Pavir.5NG393400, Pavir.5NG394000, Pavir.5NG395100, Pavir.5NG399000, Pavir.5NG401800, Pavir.5NG401900, Pavir.5NG402100,
Pavir.5NG409200, Pavir.5NG415400, Pavir.5NG415700, Pavir.5NG421400, Pavir.5NG423900, Pavir.5NG426200, Pavir.5NG429300, Pavir.5NG435500, Pavir.5NG435600, Pavir.5NG436500, Pavir.5NG436800, Pavir.5NG437600, Pavir.5NG442700, Pavir.5NG447100, Pavir.5NG468900, Pavir.5NG470900, Pavir.5NG479400, Pavir.5NG494100, Pavir.5NG494400, Pavir.5NG500400, Pavir.5NG502000, Pavir.5NG504000, Pavir.5NG507700, Pavir.5NG508200, Pavir.5NG509300,
Pavir.5NG510600, Pavir.5NG511500, Pavir.5NG515400, Pavir.5NG516900, Pavir.5NG517100, Pavir.5NG521200, Pavir.5NG521500, Pavir.5NG521600, Pavir.5NG527600, Pavir.5NG530000, Pavir.5NG535300, Pavir.5NG541200, Pavir.5NG546000, Pavir.5NG546600, Pavir.5NG547900, Pavir.5NG548100, Pavir.5NG549300, Pavir.5NG549600, Pavir.5NG551700, Pavir.5NG558500, Pavir.5NG558900, Pavir.5NG559000, Pavir.5NG564700, Pavir.5NG567700, Pavir.5NG568900,
Pavir.5NG577100, Pavir.5NG578400, Pavir.5NG581700, Pavir.5NG583500, Pavir.5NG586300, Pavir.5NG588600, Pavir.5NG590500, Pavir.5NG593600, Pavir.5NG600700, Pavir.5NG601600, Pavir.5NG601900, Pavir.5NG603200, Pavir.5NG604500, Pavir.5NG606100, Pavir.5NG608300, Pavir.5NG608900, Pavir.5NG616900, Pavir.5NG617900, Pavir.5NG619700, Pavir.5NG622800, Pavir.5NG626400, Pavir.5NG631500, Pavir.5NG638700, Pavir.5NG641300, Pavir.5NG643500,
Pavir.5NG643900, Pavir.5NG644800, Pavir.6KG001500, Pavir.6KG002900, Pavir.6KG004100, Pavir.6KG004300, Pavir.6KG007700, Pavir.6KG015400, Pavir.6KG018800, Pavir.6KG020100, Pavir.6KG021500, Pavir.6KG029500, Pavir.6KG029600, Pavir.6KG032500, Pavir.6KG035300, Pavir.6KG037300, Pavir.6KG046300, Pavir.6KG047700, Pavir.6KG049400, Pavir.6KG052700, Pavir.6KG056700, Pavir.6KG056900, Pavir.6KG058900, Pavir.6KG066600, Pavir.6KG069200,
Pavir.6KG075900, Pavir.6KG079100, Pavir.6KG088100, Pavir.6KG093100, Pavir.6KG095000, Pavir.6KG095900, Pavir.6KG097500, Pavir.6KG097800, Pavir.6KG099300, Pavir.6KG101800, Pavir.6KG106700, Pavir.6KG107400, Pavir.6KG110500, Pavir.6KG112800, Pavir.6KG114400, Pavir.6KG118000, Pavir.6KG119000, Pavir.6KG122600, Pavir.6KG122800, Pavir.6KG127000, Pavir.6KG132700, Pavir.6KG141500, Pavir.6KG141900, Pavir.6KG143800, Pavir.6KG144700,
Pavir.6KG147600, Pavir.6KG149000, Pavir.6KG155500, Pavir.6KG163800, Pavir.6KG168100, Pavir.6KG182300, Pavir.6KG184600, Pavir.6KG189000, Pavir.6KG189300, Pavir.6KG195400, Pavir.6KG195500, Pavir.6KG196800, Pavir.6KG197200, Pavir.6KG201700, Pavir.6KG203300, Pavir.6KG206100, Pavir.6KG207600, Pavir.6KG211700, Pavir.6KG212000, Pavir.6KG215400, Pavir.6KG215700, Pavir.6KG220800, Pavir.6KG224400, Pavir.6KG226600, Pavir.6KG232700,
Pavir.6KG235900, Pavir.6KG236200, Pavir.6KG238400, Pavir.6KG239400, Pavir.6KG243500, Pavir.6KG243800, Pavir.6KG245700, Pavir.6KG249000, Pavir.6KG249300, Pavir.6KG250000, Pavir.6KG250200, Pavir.6KG250600, Pavir.6KG256600, Pavir.6KG261100, Pavir.6KG261900, Pavir.6KG262300, Pavir.6KG263500, Pavir.6KG267400, Pavir.6KG273300, Pavir.6KG275700, Pavir.6KG276500, Pavir.6KG278700, Pavir.6KG280500, Pavir.6KG280800, Pavir.6KG281200,
Pavir.6KG281500, Pavir.6KG286600, Pavir.6KG293200, Pavir.6KG295400, Pavir.6KG298300, Pavir.6KG303800, Pavir.6KG315500, Pavir.6KG316400, Pavir.6KG316500, Pavir.6KG324800, Pavir.6KG327400, Pavir.6KG328500, Pavir.6KG335900, Pavir.6KG341700, Pavir.6KG342400, Pavir.6KG349500, Pavir.6KG354700, Pavir.6KG356600, Pavir.6KG360900, Pavir.6KG361200, Pavir.6KG363200, Pavir.6KG366000, Pavir.6KG377300, Pavir.6KG381900, Pavir.6KG383800,
Pavir.6KG385300, Pavir.6KG386000, Pavir.6KG391900, Pavir.6KG394600, Pavir.6KG396300, Pavir.6KG403600, Pavir.6KG407400, Pavir.6KG409600, Pavir.6KG412700, Pavir.6NG001200, Pavir.6NG007400, Pavir.6NG018600, Pavir.6NG021200, Pavir.6NG023400, Pavir.6NG032200, Pavir.6NG040900, Pavir.6NG042300, Pavir.6NG044400, Pavir.6NG046600, Pavir.6NG050400, Pavir.6NG060600, Pavir.6NG061000, Pavir.6NG067200, Pavir.6NG071400, Pavir.6NG071700,
Pavir.6NG071900, Pavir.6NG073800, Pavir.6NG073900, Pavir.6NG074100, Pavir.6NG077000, Pavir.6NG077100, Pavir.6NG081600, Pavir.6NG086600, Pavir.6NG087900, Pavir.6NG088000, Pavir.6NG088500, Pavir.6NG092200, Pavir.6NG095700, Pavir.6NG099800, Pavir.6NG101200, Pavir.6NG102100, Pavir.6NG102300, Pavir.6NG117600, Pavir.6NG119900, Pavir.6NG120800, Pavir.6NG125700, Pavir.6NG125800, Pavir.6NG130600, Pavir.6NG131400, Pavir.6NG132600,
Pavir.6NG133600, Pavir.6NG138800, Pavir.6NG142700, Pavir.6NG145400, Pavir.6NG146400, Pavir.6NG148600, Pavir.6NG154400, Pavir.6NG157700, Pavir.6NG158300, Pavir.6NG161400, Pavir.6NG165600, Pavir.6NG169300, Pavir.6NG172200, Pavir.6NG172500, Pavir.6NG174500, Pavir.6NG178600, Pavir.6NG182000, Pavir.6NG187300, Pavir.6NG191100, Pavir.6NG199200, Pavir.6NG202900, Pavir.6NG204000, Pavir.6NG206300, Pavir.6NG208100, Pavir.6NG211000,
Pavir.6NG216500, Pavir.6NG220200, Pavir.6NG224000, Pavir.6NG231300, Pavir.6NG232500, Pavir.6NG237700, Pavir.6NG239100, Pavir.6NG243600, Pavir.6NG246000, Pavir.6NG248800, Pavir.6NG253700, Pavir.6NG253900, Pavir.6NG260000, Pavir.6NG262900, Pavir.6NG268200, Pavir.6NG268700, Pavir.6NG271400, Pavir.6NG272300, Pavir.6NG273700, Pavir.6NG279300, Pavir.6NG283500, Pavir.6NG284900, Pavir.6NG285500, Pavir.6NG285800, Pavir.6NG288800,
Pavir.6NG290500, Pavir.6NG292000, Pavir.6NG294600, Pavir.6NG300600, Pavir.6NG303700, Pavir.6NG303800, Pavir.6NG306900, Pavir.6NG307000, Pavir.6NG309000, Pavir.6NG309500, Pavir.6NG315300, Pavir.6NG316800, Pavir.6NG319700, Pavir.6NG325100, Pavir.6NG329600, Pavir.6NG331400, Pavir.6NG341500, Pavir.6NG341600, Pavir.6NG342300, Pavir.6NG344700, Pavir.6NG346000, Pavir.6NG350200, Pavir.6NG351200, Pavir.6NG352700, Pavir.6NG354800,
Pavir.6NG355000, Pavir.6NG360400, Pavir.6NG360500, Pavir.6NG361000, Pavir.6NG363600, Pavir.6NG364900, Pavir.6NG369900, Pavir.6NG370700, Pavir.6NG371400, Pavir.7KG008900, Pavir.7KG009100, Pavir.7KG009200, Pavir.7KG009400, Pavir.7KG013100, Pavir.7KG022600, Pavir.7KG026200, Pavir.7KG026900, Pavir.7KG027800, Pavir.7KG028000, Pavir.7KG042800, Pavir.7KG046900, Pavir.7KG048300, Pavir.7KG051600, Pavir.7KG054600, Pavir.7KG055200,
Pavir.7KG056700, Pavir.7KG058800, Pavir.7KG059800, Pavir.7KG059900, Pavir.7KG063400, Pavir.7KG063700, Pavir.7KG064400, Pavir.7KG064700, Pavir.7KG072400, Pavir.7KG076500, Pavir.7KG077200, Pavir.7KG080000, Pavir.7KG082000, Pavir.7KG082700, Pavir.7KG085000, Pavir.7KG088400, Pavir.7KG089700, Pavir.7KG098000, Pavir.7KG106800, Pavir.7KG109300, Pavir.7KG119200, Pavir.7KG120700, Pavir.7KG124700, Pavir.7KG127500, Pavir.7KG128200,
Pavir.7KG128400, Pavir.7KG130500, Pavir.7KG130700, Pavir.7KG130800, Pavir.7KG132900, Pavir.7KG133500, Pavir.7KG133700, Pavir.7KG140400, Pavir.7KG142600, Pavir.7KG142900, Pavir.7KG153800, Pavir.7KG154800, Pavir.7KG160400, Pavir.7KG166700, Pavir.7KG173100, Pavir.7KG176400, Pavir.7KG180400, Pavir.7KG182900, Pavir.7KG183000, Pavir.7KG190200, Pavir.7KG191900, Pavir.7KG194900, Pavir.7KG197000, Pavir.7KG197800, Pavir.7KG200700,
Pavir.7KG201300, Pavir.7KG201900, Pavir.7KG203100, Pavir.7KG205300, Pavir.7KG214000, Pavir.7KG219200, Pavir.7KG219600, Pavir.7KG224700, Pavir.7KG226300, Pavir.7KG229400, Pavir.7KG230400, Pavir.7KG232400, Pavir.7KG233500, Pavir.7KG249900, Pavir.7KG254100, Pavir.7KG255900, Pavir.7KG258700, Pavir.7KG260600, Pavir.7KG263300, Pavir.7KG264200, Pavir.7KG266000, Pavir.7KG266900, Pavir.7KG278800, Pavir.7KG279000, Pavir.7KG284400,
Pavir.7KG286700, Pavir.7KG289100, Pavir.7KG300700, Pavir.7KG302900, Pavir.7KG303600, Pavir.7KG304700, Pavir.7KG309600, Pavir.7KG312100, Pavir.7KG315600, Pavir.7KG316700, Pavir.7KG319700, Pavir.7KG322700, Pavir.7KG328200, Pavir.7KG333500, Pavir.7KG334500, Pavir.7KG348200, Pavir.7KG351400, Pavir.7KG352000, Pavir.7KG354700, Pavir.7KG356500, Pavir.7KG356600, Pavir.7KG360500, Pavir.7KG361700, Pavir.7KG364800, Pavir.7KG375000

Regulon: Pavir.5NG507600 targets
